Pathway: RNA polymerase - Lawsonella clevelandensis
KEGG pathway cbq03020
Organism: Lawsonella clevelandensis (Prokaryotes > Bacteria > Actinomycetota > Lawsonella)
Derived from the reference map by orthology, which does not show that the pathway is active here.
Class: Genetic Information Processing > Transcription

[Genes]
AL705_03090: DNA-directed RNA polymerase subunit beta [K03043; EC 2.7.7.6]
AL705_03085: DNA-directed RNA polymerase subunit beta' [K03046; EC 2.7.7.6]
AL705_02870: DNA-directed RNA polymerase subunit alpha [K03040; EC 2.7.7.6]
AL705_00380: DNA-directed RNA polymerase subunit omega [K03060; EC 2.7.7.6]
